One subsystem of EMBL GEMs Pedobacter insulae DSM 18684, a genome-scale metabolic model of Pedobacter insulae DSM 18684: 4 reactions and 3 genes.
The model file names no subsystems; reactions are grouped by the subsystem or pathway that their identifiers have in BiGG, VMH, KEGG or MetaCyc, so a group may be only a fragment of its pathway.

reaction | equation | compartment | EC | gene rule | PMID
Hydroxyacylglutathione hydrolase | H2O + (R)-S-Lactoylglutathione -> Reduced glutathione + H+ + D-Lactate | cytosol | 3.1.2.6 | WP_090996966.1 | -
Lacaldehyde reductase (R-propane-1,2-diol forming) | H+ + D-Lactaldehyde + NADH <-> (R)-Propane-1,2-diol + NAD+ | cytosol | 1.1.1.77 | - | -
Methylglyoxal synthase | Dihydroxyacetone phosphate -> Methylglyoxal + Phosphate | cytosol | 4.2.3.3 | WP_090991589.1 (can also be spontaneous) | -
Aldose reductase (methylglyoxal) | H+ + Methylglyoxal + NADPH -> Acetol + NADP+ | cytosol | 1.1.1.- | WP_090992572.1 | -

Genes: WP_090992572.1, WP_090996966.1, WP_090991589.1

Subsystem: Methylglyoxal Metabolism